Pentose phosphate pathway in Sinorhizobium glycinis

Class: Carbohydrate degradation. Proteins placed by automatic annotation (unreviewed entries).

Sub-pathway: D-ribose 5-phosphate from D-ribulose 5-phosphate (non-oxidative stage)
Step 1 of 1: ribose-5-phosphate isomerase (EC 5.3.1.6). Genes: rpiA (AU381_15845, A0A178Y5E3)
  aldehydo-D-ribose 5-phosphate = D-ribulose 5-phosphate [RHEA:14657]

Sub-pathway: D-glyceraldehyde 3-phosphate and beta-D-fructose 6-phosphate from D-ribose 5-phosphate and D-xylulose 5-phosphate (non-oxidative stage)
Step 2 of 3: transaldolase (EC 2.2.1.2). Genes: tal (AU381_08255, A0A178XV96)
  D-sedoheptulose 7-phosphate + D-glyceraldehyde 3-phosphate = D-erythrose 4-phosphate + beta-D-fructose 6-phosphate [RHEA:17053]

Sub-pathway: D-ribulose 5-phosphate from D-glucose 6-phosphate (oxidative stage)
Step 1 of 3: glucose-6-phosphate dehydrogenase (NADP(+)) (EC 1.1.1.49); glucose-6-phosphate dehydrogenase [NAD(P)(+)] (EC 1.1.1.363). Genes: zwf (AU381_03840, A0A178Y2R2)
  D-glucose 6-phosphate + NADP(+) = 6-phospho-D-glucono-1,5-lactone + NADPH + H(+) [RHEA:15841]
Step 2 of 3: 6-phosphogluconolactonase (EC 3.1.1.31). Genes: pgl (AU381_03845, A0A178Y0S7)
  6-phospho-D-glucono-1,5-lactone + H2O = 6-phospho-D-gluconate + H(+) [RHEA:12556]
Step 3 of 3: phosphogluconate dehydrogenase (NADP(+)-dependent, decarboxylating) (EC 1.1.1.44). Genes: AU381_16210 (A0A178Y5J7)
  6-phospho-D-gluconate + NADP(+) = D-ribulose 5-phosphate + CO2 + NADPH [RHEA:10116]
